Fructose and mannose metabolism in unclassified Christensenellaceae-Catabacteriaceae (metagenomic species pangenome msp_1094)
Subsystem of Gut microbiome atlas model msp_1094, a genome-scale metabolic model of unclassified Christensenellaceae-Catabacteriaceae (metagenomic species pangenome msp_1094). It holds 7 reactions.
The model file names no subsystems; reactions are grouped by the subsystem or pathway that their identifiers have in BiGG, VMH, KEGG or MetaCyc, so a group may be only a fragment of its pathway.

- NAD + Sorbitol <=> NADH + H+ + D-Fructose in the cytosol. D-Glucitol:NAD+ 2-oxidoreductase (EC 1.1.1.14, 1.1.1.15), no gene assigned.
- L-Fuculose1-phosphate <=> Glycerone-phosphate + L-Lactaldehyde in the cytosol. L-Fuculose-1-phosphate lactaldehyde-lyase (EC 4.1.2.17), no gene assigned.
- D-fructose-1-phosphate => Glycerone-phosphate + D-Glyceraldehyde in the cytosol. D-Fructose 1-phosphate D-glyceraldehyde-3-phosphate-lyase (EC 4.1.2.13), no gene assigned.
- NADPH + H+ + L-Sorbose 1P => NADP + Sorbitol 6-phosphate in the cytosol. rxn02313 (EC 1.1.1.-), no gene assigned.
- NAD + Sorbitol 6-phosphate <=> NADH + H+ + D-fructose-6-phosphate in the cytosol. D-sorbitol-6-phosphate:NAD 2-oxidoreductase (EC 1.1.1.140), no gene assigned.
- H+ + D-Mannose + Protein N-pros-phosphohistidine => D-mannose-6-phosphate + Protein histidine in the cytosol. Protein-N(pai)-phosphohistidine:sugar N(pai)-phosphotransferase (EC 2.7.1.69), no gene assigned.
- D-mannose-6-phosphate <=> D-Mannose1-phosphate in the cytosol. D-Mannose 6-phosphate 1,6-phosphomutase (EC 5.4.2.8), no gene assigned.